Aminobenzoate degradation - Beijerinckiaceae bacterium RH AL1
KEGG pathway bbar00627
Organism: Beijerinckiaceae bacterium RH AL1 (Prokaryotes > Bacteria > Alphaproteobacteria > unclassified Beijerinckiaceae)
Derived from the reference map by orthology, which does not show that the pathway is active here.
Class: Metabolism > Xenobiotics biodegradation and metabolism

[Reactions]
- Benzoyl phosphate => Benzoate. Benzoyl phosphate + H2O <=> Benzoate + Orthophosphate (R01421, EC 3.6.1.7). Catalysed by acylphosphatase: RHAL1_01482.
- 4-Hydroxyphenylglyoxylate => 4-Hydroxybenzaldehyde. 4-Hydroxyphenylglyoxylate <=> 4-Hydroxybenzaldehyde + CO2 (R02672, EC 4.1.1.7). Catalysed by benzoylformate decarboxylase: mdlC (RHAL1_00429).
- alpha-Oxo-benzeneacetic acid => Benzaldehyde. alpha-Oxo-benzeneacetic acid <=> Benzaldehyde + CO2 (R01764, EC 4.1.1.7). Catalysed by benzoylformate decarboxylase: mdlC.
- Thiobenzamide => Thiobenzamide S-oxide. Thiobenzamide + Oxygen + NADPH + H+ <=> Thiobenzamide S-oxide + NADP+ + H2O (R07836, EC 1.14.13.-). Catalysed by monooxygenase: ethA (RHAL1_00774).
- Thiobenzamide S-oxide => Thiobenzamide S,S-dioxide. Thiobenzamide S-oxide + NADPH + H+ + Oxygen <=> Thiobenzamide S,S-dioxide + NADP+ + H2O (R07837, EC 1.14.13.-). Catalysed by monooxygenase: ethA.
- Benzonitrile => Benzoate. Benzonitrile + 2 H2O <=> Benzoate + Ammonia (R05591, EC 3.5.5.1). Catalysed by nitrilase: RHAL1_00196.
- Benzonitrile => Benzamide. Benzonitrile + H2O <=> Benzamide (R05596, EC 4.2.1.84). Catalysed by nitrile hydratase subunit beta: RHAL1_02254.
- Benzamide => Benzoate. Benzamide + H2O <=> Benzoate + Ammonia (R05590, EC 3.5.1.4). Catalysed by amidase: RHAL1_01427, RHAL1_02535, amiE (RHAL1_02538), bam (RHAL1_03766).
